Phytyl-PP biosynthesis

Organism: Arabidopsis lyrata
Source: Plant Reactome R-ALY-1119602; GO: phytyl diphosphate biosynthetic process (GO:0033521)

Inferred computationally, by protein orthology, from the curated rice pathway; names of forms and residue numbers follow that pathway's proteins.

Parent pathway: Secondary metabolism

Steps in order:

1. geranylgeranyl diphosphate+NADPH->dihydrogeranylgeranyl-PP+NADP+
Equation: geranylgeranyl diphosphate + NADPH → dihydrogeranylgeranyl-PP + NADP+
Location: plastid stroma
Catalysed by: LOC9325042, oxidoreductase activity, acting on the CH-CH group of donors, NAD or NADP as acceptor (EC 1.3.1)
Where:
  geranylgeranyl diphosphate = 2-trans,6-trans,10-trans-geranylgeranyl diphosphate
Followed by: step 2

2. dihydrogeranylgeranyl-PP+NADPH->tetrahydrogeranylgeranyl-PP+NADP+
Equation: NADPH + dihydrogeranylgeranyl-PP → tetrahydrogeranylgeranyl-PP + NADP+
Location: plastid stroma
Catalysed by: LOC9325042, oxidoreductase activity, acting on the CH-CH group of donors, NAD or NADP as acceptor (EC 1.3.1)
Followed by: step 3

3. tetrahydrogeranylgeranyl-PP+NADPH->phytyl-PP+NADP+
Equation: tetrahydrogeranylgeranyl-PP + NADPH → phytyl-PP + NADP+
Location: plastid stroma
Catalysed by: LOC9325042, oxidoreductase activity, acting on the CH-CH group of donors, NAD or NADP as acceptor (EC 1.3.1)
Where:
  phytyl-PP = (E)-3,7,11,15-tetramethylhexadec-2-en-1-yl diphosphate

Participating genes (1): LOC9325042